ABC transporters - Algirhabdus cladophorae
KEGG pathway acld02010
Organism: Algirhabdus cladophorae (Prokaryotes > Bacteria > Alphaproteobacteria > Algirhabdus)
Derived from the reference map by orthology, which does not show that the pathway is active here.
Only part of this genome's gene assignments is listed here.
Class: Environmental Information Processing > Membrane transport

The ATP-binding cassette (ABC) transporters form one of the largest known protein families, and are widespread in bacteria, archaea, and eukaryotes. They couple ATP hydrolysis to active transport of a wide variety of substrates such as ions, sugars, lipids, sterols, peptides, proteins, and drugs. The structure of a prokaryotic ABC transporter usually consists of three components; typically two integral membrane proteins each having six transmembrane segments, two peripheral proteins that bind and hydrolyze ATP, and a periplasmic (or lipoprotein) substrate-binding protein. Many of the genes for the three components form operons as in fact observed in many bacterial and archaeal genomes. On the other hand, in a typical eukaryotic ABC transporter, the membrane spanning protein and the ATP-binding protein are fused, forming a multi-domain protein with the membrane-spanning domain (MSD) and the nucleotide-binding domain (NBD).

[Interactions and regulation (reference wiring, genes placed by orthology)]
- Orthophosphate is linked to the complex of pstA + pstC (relation type not given).
- Nitrate/Nitrite/Cyanate is linked to ACIRQ6_10385 [nrtB] (relation type not given).
- Molybdate is linked to modA/ACIRQ6_05910 [modA] (relation type not given).
- Putrescine is linked to ACIRQ6_09750 [potI] (relation type not given).
- Lipopolysaccharide is linked to the complex of lptB + lptG + lptF (relation type not given).
- Heme is linked to the complex of ccmA + ccmB (relation type not given).
- Betaine/Choline/L-Proline is linked to ACIRQ6_09295 [proW] (relation type not given).
- L-Valine/L-Leucine/L-Isoleucine is linked to ACIRQ6_00240 [livG] (relation type not given).
- Urea is linked to the complex of urtE + urtD + urtC + urtB + urtA (relation type not given).
- Phospholipid is linked to mlaD (relation type not given).
- Adenosine/Inosine/Uridine is linked to the complex of ACIRQ6_03300 [nupC] + ACIRQ6_03305 [nupB] (relation type not given).
- Zinc cation is linked to ACIRQ6_13035 [znuA] (relation type not given).
- AI-2/D-Ribose/D-Xylose is linked to ACIRQ6_14195 [rbsC] (relation type not given).
- Nickel is linked to ACIRQ6_06090 [cbiK] (relation type not given).
- D-Fructose is linked to ACIRQ6_06460 [frcA] (relation type not given).
- sn-Glycerol 3-phosphate is linked to the complex of ugpE + ugpB (relation type not given).

[Genes]
- ACIRQ6_00240: ABC transporter ATP-binding protein [K01995]
- ACIRQ6_09295: ABC transporter permease [K02001]
- ACIRQ6_05910: substrate-binding domain-containing protein [K02020]
- modA (ACIRQ6_06840): molybdate ABC transporter substrate-binding protein [K02020]
- pstC (ACIRQ6_07855): phosphate transport system permease protein [K02037]
- pstA (ACIRQ6_07860): phosphate transport system permease protein [K02038]
- mlaD (ACIRQ6_11240): phospholipid/cholesterol/gamma-HCH transport system substrate-binding protein [K02067]
- ccmA (ACIRQ6_09040): heme exporter protein A [K02193; EC 7.6.2.5]
- ccmB (ACIRQ6_09035): heme exporter protein B [K02194]
- ccmD (ACIRQ6_09025): heme exporter protein D [K02196]
- ugpB (ACIRQ6_02660): sn-glycerol 3-phosphate transport system substrate-binding protein [K05813]
- ugpE (ACIRQ6_02650): sn-glycerol 3-phosphate transport system permease protein [K05815]
- lptB (ACIRQ6_17275): lipopolysaccharide export system ATP-binding protein [K06861; EC 7.5.2.5]
- lptF (ACIRQ6_08520): lipopolysaccharide export system permease protein [K07091]
- ACIRQ6_13035: metal ABC transporter solute-binding protein, Zn/Mn family [K09815]
- ACIRQ6_06090: DUF4198 domain-containing protein [K10094]
- ACIRQ6_14195: ABC transporter permease [K10440]
- ACIRQ6_06460: ATP-binding cassette domain-containing protein [K10554]
- ACIRQ6_09750: ABC transporter permease subunit [K11074]
- lptG (ACIRQ6_08525): lipopolysaccharide export system permease protein [K11720]
- urtA (ACIRQ6_02265): urea transport system substrate-binding protein [K11959]
- urtA (ACIRQ6_07475): urea transport system substrate-binding protein [K11959]
- urtB (ACIRQ6_02260): urea transport system permease protein [K11960]
- urtB (ACIRQ6_07470): urea transport system permease protein [K11960]
- urtC (ACIRQ6_02255): urea transport system permease protein [K11961]
- urtC (ACIRQ6_07465): urea transport system permease protein [K11961]
- urtD (ACIRQ6_02250): urea transport system ATP-binding protein [K11962]
- urtD (ACIRQ6_07460): urea transport system ATP-binding protein [K11962]
- urtE (ACIRQ6_02245): urea transport system ATP-binding protein [K11963]
- urtE (ACIRQ6_07455): urea transport system ATP-binding protein [K11963]
- ACIRQ6_17060: ATP-binding cassette domain-containing protein [K12541]
- ACIRQ6_18800: peptidase domain-containing ABC transporter [K12541]
- ACIRQ6_10385: ABC transporter permease [K15577]
- ACIRQ6_18165: ABC transporter ATP-binding protein [K18893]
- ACIRQ6_03305: ABC transporter permease [K23535]
- ACIRQ6_03300: ABC transporter permease [K23536]
